Organism: Virgibacillus profundi. Proteins placed by automatic annotation (unreviewed entries).

Sub-pathway: (S)-tetrahydrodipicolinate from L-aspartate
Step 1 of 4: aspartate kinase (EC 2.7.2.4). Genes: CIL05_14175 (A0A2A2ICS5), CIL05_09250 (A0A2A2IG33)
  L-aspartate + ATP = 4-phospho-L-aspartate + ADP [RHEA:23776]
Step 2 of 4: aspartate-semialdehyde dehydrogenase (EC 1.2.1.11). Genes: asd (CIL05_09245, A0A2A2IES8)
  L-aspartate 4-semialdehyde + phosphate + NADP(+) = 4-phospho-L-aspartate + NADPH + H(+) [RHEA:24284]
Step 3 of 4: 4-hydroxy-tetrahydrodipicolinate synthase (EC 4.3.3.7). Genes: dapA (CIL05_17155, A0A2A2I8M3), dapA (CIL05_14700, A0A2A2IBC4), dapA (CIL05_14795, A0A2A2ICN4), dapA (CIL05_09255, A0A2A2IFP4)
  L-aspartate 4-semialdehyde + pyruvate = (2S,4S)-4-hydroxy-2,3,4,5-tetrahydrodipicolinate + H2O + H(+) [RHEA:34171]
Step 4 of 4: 4-hydroxy-tetrahydrodipicolinate reductase (EC 1.17.1.8). Genes: dapB (CIL05_11475, A0A2A2ICL8)
  (S)-2,3,4,5-tetrahydrodipicolinate + NAD(+) + H2O = (2S,4S)-4-hydroxy-2,3,4,5-tetrahydrodipicolinate + NADH + H(+) [RHEA:35323]
  (S)-2,3,4,5-tetrahydrodipicolinate + NADP(+) + H2O = (2S,4S)-4-hydroxy-2,3,4,5-tetrahydrodipicolinate + NADPH + H(+) [RHEA:35331]

Sub-pathway: DL-2,6-diaminopimelate from (S)-tetrahydrodipicolinate
Step 1 of 1: diaminopimelate dehydrogenase (EC 1.4.1.16). Genes: CIL05_05575 (A0A2A2IEY4)
  meso-2,6-diaminopimelate + NADP(+) + H2O = (S)-2-amino-6-oxoheptanedioate + NH4(+) + NADPH + H(+) [RHEA:13561]

Sub-pathway: LL-2,6-diaminopimelate from (S)-tetrahydrodipicolinate (succinylase route)
Step 3 of 3: succinyl-diaminopimelate desuccinylase (EC 3.5.1.18). Genes: CIL05_17105 (A0A2A2I9V1), CIL05_10315 (A0A2A2ICL3)
  N-succinyl-(2S,6S)-2,6-diaminopimelate + H2O = (2S,6S)-2,6-diaminopimelate + succinate [RHEA:22608]

Sub-pathway: DL-2,6-diaminopimelate from LL-2,6-diaminopimelate
Step 1 of 1: diaminopimelate epimerase (EC 5.1.1.7). Genes: dapF (CIL05_11195, A0A2A2IE57)
  (2S,6S)-2,6-diaminopimelate = meso-2,6-diaminopimelate [RHEA:15393]

Sub-pathway: L-lysine from DL-2,6-diaminopimelate
Step 1 of 1: diaminopimelate decarboxylase (EC 4.1.1.20). Genes: lysA (CIL05_11825, A0A2A2IEH4)
  meso-2,6-diaminopimelate + H(+) = L-lysine + CO2 [RHEA:15101]

Pathway: L-lysine biosynthesis via DAP pathway (amino-acid biosynthesis) in Virgibacillus profundi.
